Organism: Methylacidiphilum infernorum V4, genome GCF_000019665.1 (Verrucomicrobiota); 2 of 4 orthologous groups of one pathway present.

- SerA, Phosphoglycerate dehydrogenase (COG0111; EC 1.1.1.95): MINF_RS05600 (WP_012463591.1, 531 aa)
- GlyA, Glycine/serine hydroxymethyltransferase (COG0112; EC 2.1.2.1): MINF_RS11905 (WP_012464005.1, 736 aa)
Not found in this genome: SerC (COG1932), SerB (COG0560)

Pathway or system: Serine biosynthesis.
